# IL26
Organism: Equus caballus

Receptors in cell-cell communication lists:
IL10RB: listed by ConnectomeDB2025; inferred from the human pair; PMID 14764663
IL20RA: listed by ConnectomeDB2025; inferred from the human pair; PMID 14764663